# Phenylalanine metabolism - Mycetocola spongiae
KEGG pathway mspo00360
Organism: Mycetocola spongiae (Prokaryotes > Bacteria > Actinomycetota > Mycetocola)
Genes are placed on KEGG's reference pathway by orthology. The organism may not use every step.
Class: Metabolism > Amino acid metabolism

[Reactions]
trans-Cinnamate => cis-3-(3-Carboxyethenyl)-3,5-cyclohexadiene-1,2-diol. trans-Cinnamate + Oxygen + NADH + H+ <=> cis-3-(3-Carboxyethenyl)-3,5-cyclohexadiene-1,2-diol + NAD+ (R06783, EC 1.14.12.19). Catalysed by 3-phenylpropionate/trans-cinnamate dioxygenase ferredoxin component: KXZ72_03225.
2-(1,2-Epoxy-1,2-dihydrophenyl)acetyl-CoA <=> 2-Oxepin-2(3H)-ylideneacetyl-CoA (R09837, EC 5.3.3.18). Catalysed by 2-(1,2-epoxy-1,2-dihydrophenyl)acetyl-CoA isomerase: KXZ72_09235.
3-Oxo-5,6-dehydrosuberyl-CoA => 5-Carboxy-2-pentenoyl-CoA. 3-Oxo-5,6-dehydrosuberyl-CoA + CoA <=> 5-Carboxy-2-pentenoyl-CoA + Acetyl-CoA (R09839, EC 2.3.1.223). Catalysed by 2-(1,2-epoxy-1,2-dihydrophenyl)acetyl-CoA isomerase: KXZ72_09235.
(3S)-3-Hydroxyadipyl-CoA => 3-Oxoadipyl-CoA. (3S)-3-Hydroxyadipyl-CoA + NAD+ <=> 3-Oxoadipyl-CoA + NADH + H+ (R06941, EC 1.1.1.157). Catalysed by 3-hydroxybutyryl-CoA dehydrogenase: KXZ72_05150, KXZ72_08410, KXZ72_09165.
Phenylpropanoate => cis-3-(Carboxy-ethyl)-3,5-cyclo-hexadiene-1,2-diol. Phenylpropanoate + Oxygen + NADH + H+ <=> cis-3-(Carboxy-ethyl)-3,5-cyclo-hexadiene-1,2-diol + NAD+ (R06782, EC 1.14.12.19). Catalysed by 3-phenylpropionate/trans-cinnamate dioxygenase ferredoxin component: KXZ72_03225.
Phenylpyruvate <=> L-Phenylalanine. L-Phenylalanine + 2-Oxoglutarate <=> Phenylpyruvate + L-Glutamate (R00694, EC 2.6.1.1, 2.6.1.9). Catalysed by aspartate aminotransferase: KXZ72_07720; histidinol-phosphate aminotransferase: KXZ72_04660, KXZ72_09930.
D-Phenylalanine => Phenylpyruvate. D-Phenylalanine + H2O + Quinone <=> Phenylpyruvate + Ammonia + Hydroquinone (R01374, EC 1.4.5.1). Catalysed by D-amino-acid dehydrogenase: KXZ72_14545.
2-Phenylacetamide => Phenylacetic acid. 2-Phenylacetamide + H2O <=> Phenylacetic acid + Ammonia (R02540, EC 3.5.1.4). Catalysed by amidase: KXZ72_05555, KXZ72_06225.
Phenethylamine <=> Phenylacetaldehyde. Phenethylamine + Oxygen + H2O <=> Phenylacetaldehyde + Ammonia + Hydrogen peroxide (R02613, EC 1.4.3.4). Catalysed by monoamine oxidase: KXZ72_04685.
Phenylethyl alcohol <=> Phenylacetaldehyde. Phenylethyl alcohol + NAD+ <=> Phenylacetaldehyde + NADH + H+ (R02611, EC 1.1.1.90). Catalysed by aryl-alcohol dehydrogenase: KXZ72_01175.
